A KEGG organism pathway
Organism: Loxodonta africana (African savanna elephant) (Eukaryotes > Animals > Mammals > Proboscidea)
Derived from the reference map by orthology, which does not show that the pathway is active here.

## Interactions and regulation (reference wiring, genes placed by orthology)
Key: -> activation, -| inhibition, => induced expression, =| repressed expression, --- binding, -+- dissociation, ..> indirect effect, -/- lost interaction, ... state change.
HHEX ..> PDX1
PDX1 => NR5A2
MNX1 ..> PDX1
ONECUT1 => PDX1
ONECUT1 => HNF1B; NEUROG3
NEUROG3 => NKX2-2; PAX6; PAX4; NEUROD1
NKX2-2 ..> NKX6-1
HES1 -| NEUROG3
FOXA2 => PDX1
PDX1 => NKX6-1; HNF4A
HNF4A => PKLR; SLC2A2
PAX6 => PDX1; IAPP; GCK; INS
HNF1A => HNF4A; HNF4G; FOXA3
NKX2-2 => INS; GCK; IAPP
NEUROD1 => INS; GCK; IAPP

## Genes
INS (100661112): insulin [K04526]
HES1 (100660397): transcription factor HES-1 [K06054]
HNF4A (100658011): LOW QUALITY PROTEIN: hepatocyte nuclear factor 4-alpha [K07292]
SLC2A2 (100669209): solute carrier family 2, facilitated glucose transporter member 2 [K07593]
PDX1 (100667513): LOW QUALITY PROTEIN: pancreas/duodenum homeobox protein 1 [K07594]
HHEX (100676315): hematopoietically-expressed homeobox protein HHEX [K08024]
MNX1 (100671223): motor neuron and pancreas homeobox protein 1 [K08025]
ONECUT1 (100676371): LOW QUALITY PROTEIN: hepatocyte nuclear factor 6 [K08026]
NR5A2 (100669001): nuclear receptor subfamily 5 group A member 2 [K08027]
NEUROG3 (100677729): neurogenin-3 [K08028]
NKX2-2 (100675760): homeobox protein Nkx-2.2 [K08029]
NKX6-1 (100676719): LOW QUALITY PROTEIN: homeobox protein Nkx-6.1 [K08030]
PAX6 (100664552): paired box protein Pax-6 isoform X1 [K08031]
PAX4 (100670318): paired box protein Pax-4 [K08032]
NEUROD1 (100674878): neurogenic differentiation factor 1 [K08033]
HNF1B (100674347): hepatocyte nuclear factor 1-beta isoform X2 [K08034]
FOXA2 (100670717): LOW QUALITY PROTEIN: hepatocyte nuclear factor 3-beta [K08035]
HNF1A (100672754): hepatocyte nuclear factor 1-alpha isoform X2 [K08036]
HNF4G (100655999): hepatocyte nuclear factor 4-gamma isoform X1 [K08037]
FOXA3 (100663113): hepatocyte nuclear factor 3-gamma isoform X2 [K08038]
IAPP (111751977): LOW QUALITY PROTEIN: islet amyloid polypeptide [K08039]
BHLHA15 (100659271): LOW QUALITY PROTEIN: class A basic helix-loop-helix protein 15 [K08040]
PKLR (100659553): pyruvate kinase PKLR isoform X1 [K12406; EC 2.7.1.40]
GCK (100658238): glucokinase [K12407; EC 2.7.1.2]
RFX6 (100668405): DNA-binding protein RFX6 [K19521]

The pathway described above: Maturity onset diabetes of the young - Loxodonta africana (African savanna elephant)
KEGG pathway lav04950
Class: Human Diseases > Endocrine and metabolic disease

About 2-5% of type II diabetic patients suffer from a monogenic disease with autosomal dominant inheritance. This monogenic form of type II diabetes is called maturity onset diabetes of the young (MODY). We now know that MODY is caused by heterozygous mutations in at least five genes encoding transcription factors: HNF4alpha (MODY1), HNF1alpha (MODY3), PDX1 (MODY4), HNF1beta (MODY5) and NEUROD1 (MODY6). MODY2, which is so far the only subtype not related to a transcription factor, is caused by mutations in the glucokinase gene. Mutations of MODY transcription factor genes lead to abnormal expression of genes involved in pancreatic islet development and metabolism.
